Beta-ketoadipate pathway in Litoreibacter roseus

Class: Aromatic compound metabolism. Proteins placed by automatic annotation (unreviewed entries).

Sub-pathway: 5-oxo-4,5-dihydro-2-furylacetate from catechol
Step 3 of 3: muconolactone Delta-isomerase (EC 5.3.3.4). Genes: catC (KIN_32520, A0A6N6JLM1)
  (S)-muconolactone = (4,5-dihydro-5-oxofuran-2-yl)-acetate [RHEA:12348]
